# Biosynthesis of various plant secondary metabolites - Flavobacterium sediminis
KEGG pathway fse00999
Organism: Flavobacterium sediminis (Prokaryotes > Bacteria > Bacteroidota > Flavobacterium)
The steps and any description are KEGG's general ones. This genome's genes are matched to them by orthology.
Only part of this genome's gene assignments is listed here.
Class: Metabolism > Biosynthesis of other secondary metabolites

[Reactions]
- L-Methionine => S-Adenosyl-L-methionine. Orthophosphate + Diphosphate + S-Adenosyl-L-methionine <=> ATP + L-Methionine + H2O (R00177, EC 2.5.1.6). Catalysed by S-adenosylmethionine synthetase: DI487_04620.
- cis-beta-D-Glucosyl-2-hydroxycinnamate => cis-2-Hydroxycinnamate. cis-beta-D-Glucosyl-2-hydroxycinnamate + H2O <=> cis-2-Hydroxycinnamate + D-Glucose (R04998, EC 3.2.1.21). Catalysed by beta-glucosidase: DI487_12285, DI487_13620.
